Ubiquinone biosynthesis in Methylomusa anaerophila MMFC1

Genome GCF_003966895.1 (Negativicutes); 6 of 9 orthologous groups present.

- UbiC, Chorismate lyase (COG3161; EC 4.1.3.40): MAMMFC1_RS20560 (WP_126310261.1, 80 aa)
- UbiA, 4-hydroxybenzoate polyprenyltransferase (COG0382; EC 2.5.1.39): MAMMFC1_RS02400 (WP_126306161.1, 282 aa)
- UbiD, 3-polyprenyl-4-hydroxybenzoate decarboxylase catalytic subunit (COG0043; EC 4.1.1.98): MAMMFC1_RS00665 (WP_126305640.1, 321 aa), MAMMFC1_RS02405 (WP_126306163.1, 486 aa)
- UbiX, 3-polyprenyl-4-hydroxybenzoate decarboxylase partner subunit (COG0163; EC 2.5.1.129): MAMMFC1_RS14890 (WP_126309230.1, 183 aa)
- AarF, Probable protein kinase of UbiI (COG0661): MAMMFC1_RS03670 (WP_126306568.1, 558 aa), MAMMFC1_RS07780 (WP_126307923.1, 558 aa), MAMMFC1_RS14830 (WP_126309225.1, 560 aa)
- UbiG, 2-polyprenyl-6-hydroxyphenol methylase (COG2227; EC 2.1.1.222): MAMMFC1_RS00920 (WP_232035599.1, 236 aa), MAMMFC1_RS01520 (WP_126305851.1, 274 aa), MAMMFC1_RS03955 (WP_126306671.1, 594 aa), MAMMFC1_RS10450 (WP_158618726.1, 233 aa), MAMMFC1_RS11405 (WP_126308627.1, 746 aa), MAMMFC1_RS18670 (WP_126309954.1, 237 aa)
Not found in this genome: UbiH (COG0654), COQ7 (COG2941), COQ4 (COG5031)
